One subsystem of AGORA2 Brevibacillus agri BAB 2500, a genome-scale metabolic model of Brevibacillus agri BAB 2500, version 2.01: 16 reactions and 20 genes.

reaction | equation | compartment | EC | gene rule | PMID
4-amino-5-hydroxymethyl-2-methylpyrimidine synthetase | 5-amino-1-(5-phospho-D-ribosyl)imidazole + H2O => 4-Amino-5-hydroxymethyl-2-methylpyrimidine + glycolaldehyde + 0.5 O2 + phosphate | cytosol | - | g.25856.CDS.4971 | -
hydroxymethylpyrimidine kinase (ATP) | 4-Amino-5-hydroxymethyl-2-methylpyrimidine + ATP => 4-Amino-2-methyl-5-phosphomethylpyrimidine + ADP + H+ | cytosol | 2.7.1.49 | 1246477.3.peg.3441 or 1246477.3.peg.805 | -
phosphomethylpyrimidine kinase | 4-Amino-2-methyl-5-phosphomethylpyrimidine + ATP => 2-Methyl-4-amino-5-hydroxymethylpyrimidine diphosphate + ADP | cytosol | 2.7.4.7 | 1246477.3.805_18.peg | -
thiamine-phosphate diphosphorylase | 2-Methyl-4-amino-5-hydroxymethylpyrimidine diphosphate + 4-Methyl-5-(2-phosphoethyl)-thiazole + H+ => Diphosphate + Thiamin monophosphate | cytosol | 2.5.1.3 | 1246477.3.peg.2430 or 1246477.3.peg.2431 | -
thiamine-phosphate kinase | ATP + Thiamin monophosphate => ADP + Thiamine diphosphate | cytosol | 2.7.4.16 | g.25856.CDS.2940 | -
Thiamine-phosphate diphosphorylase | 2-Methyl-4-amino-5-hydroxymethylpyrimidine diphosphate + 4-Methyl-5-[2-(phosphonooxy)ethyl]-1,3-thiazole-2-carboxylate + 2 H+ <=> CO2 + Diphosphate + Thiamin monophosphate | cytosol | - | 1246477.3.2430_5.peg or 1246477.3.2431_5.peg | -
4-amino-2-methyl-5-phosphomethylpyrimidine synthetase | 5-amino-1-(5-phospho-D-ribosyl)imidazole + H2O + NAD+ => 4-Amino-2-methyl-5-phosphomethylpyrimidine + 2 Formate + 3 H+ + NADH | cytosol | - | 1246477.3.peg.4235 | -
4-amino-2-methyl-5-phosphomethylpyrimidine synthetase | 5-amino-1-(5-phospho-D-ribosyl)imidazole + S-Adenosyl-L-methionine => 4-Amino-2-methyl-5-phosphomethylpyrimidine + carbon monoxide + 5-Deoxyadenosine + Formate + 2 H+ + L-methionine | cytosol | - | 1246477.3.4235_16.peg | -
Glycine oxidase | Glycine + O2 => Hydrogen peroxide + Iminoglycine | cytosol | 1.4.3.19 | 1246477.3.1908.peg | -
Thiazole synthase | 1-deoxy-D-xylulose 5-phosphate + Iminoglycine + Thiocarboxy-[ThiS protein] <=> 2-[(2R,5Z)-2-Carboxy-4-methylthiazol-5(2H)-ylidene]ethyl phosphate + 2 H2O + H+ + [ThiS protein] | cytosol | - | 1246477.3.1241.peg | -
GLYO1 | Glycine + H2O + O2 => glyoxylate + Hydrogen peroxide + Ammonium | cytosol | - | g.25856.CDS.1363 | -
tRNA uracil 4-sulfurtransferase | Adenylyl-[ThiS protein] + S-sulfanylcysteine-[IscS protein] + NADPH <=> AMP + HS-[IscS protein] + NADP+ + Thiocarboxy-[ThiS protein] | cytosol | - | 1246477.3.3863_21.peg | -
thiazole phosphate synthesis | ATP + L-cysteine + 1-deoxy-D-xylulose 5-phosphate + L-tyrosine => 4-Hydroxy-benzyl alcohol + 4-Methyl-5-(2-phosphoethyl)-thiazole + L-alanine + AMP + CO2 + H2O + H+ + Diphosphate | cytosol | - | 1246477.3.peg.1241 | -
Thiamin Pyrophosphokinase (Ec 2.7.6.2) | ATP + Thiamin => AMP + H+ + Thiamine diphosphate | cytosol | 2.7.6.2 | g.25856.CDS.2375 | -
thiaminase | H2O + Thiamin => 4-Amino-5-hydroxymethyl-2-methylpyrimidine + 4-Methyl-5-(2-hydroxyethyl)-thiazole + H+ | cytosol | 3.5.99.2 | ((g.25856.CDS.1887)) or ((g.25856.CDS.4292)) | -
hydroxyethylthiazole kinase | 4-Methyl-5-(2-hydroxyethyl)-thiazole + ATP => 4-Methyl-5-(2-phosphoethyl)-thiazole + ADP + H+ | cytosol | 2.7.1.50 | g.25856.CDS.1426 | -

Subsystem: Thiamine metabolism